Glycogen biosynthesis in Anoxybacillus mongoliensis

Class: Glycan biosynthesis. Proteins placed by automatic annotation (unreviewed entries).

Member: glucose-1-phosphate adenylyltransferase (EC 2.7.7.27). Genes: glgC (HNR43_001011, A0A7W8N8P7)
  alpha-D-glucose 1-phosphate + ATP + H(+) = ADP-alpha-D-glucose + diphosphate [RHEA:12120]
Member: starch synthase (EC 2.4.1.21). Genes: glgA (HNR43_001013, A0A7W8JDG7)
  [(1->4)-alpha-D-glucosyl](n) + ADP-alpha-D-glucose = [(1->4)-alpha-D-glucosyl](n+1) + ADP + H(+) [RHEA:18189]
Other members. Genes: glgB (HNR43_001010, A0A7W8N6H2)
